Organism: Aeromonas simiae. Proteins placed by automatic annotation (unreviewed entries).

Sub-pathway: carbamoyl phosphate from L-arginine
Step 1 of 2: arginine deiminase (EC 3.5.3.6). Genes: arcA (FE240_18495, A0A5J6X2M4)
  L-arginine + H2O = L-citrulline + NH4(+) [RHEA:19597]

Pathway: L-arginine degradation via ADI pathway (amino-acid degradation) in Aeromonas simiae.
